Glycine cleavage in Candidatus Paracaedibacter acanthamoebae

Genome GCF_000742835.1 (Alphaproteobacteria); 1 of 5 orthologous groups present.

- Lpd, Dihydrolipoyl dehydrogenase (COG1249; EC 1.8.1.4): ID47_RS01690 (WP_038463129.1, 466 aa), ID47_RS03400 (WP_038463871.1, 464 aa)
Not found in this genome: GcvP1 (COG0403), GcvP2 (COG1003), GcvT (COG0404), GcvH (COG0509)
